Phosphatidylethanolamine biosynthesis in Tianweitania sediminis

Class: Phospholipid metabolism. Proteins placed by automatic annotation (unreviewed entries).

Sub-pathway: phosphatidylethanolamine from CDP-diacylglycerol
Step 2 of 2: phosphatidylserine decarboxylase (EC 4.1.1.65). Genes: psd (J5Y06_09980, A0A8J7UIJ6)
  a 1,2-diacyl-sn-glycero-3-phospho-L-serine + H(+) = a 1,2-diacyl-sn-glycero-3-phosphoethanolamine + CO2 [RHEA:20828]
